# Peptidoglycan biosynthesis - Mycolicibacterium grossiae
KEGG pathway mgro00550
Organism: Mycolicibacterium grossiae (Prokaryotes > Bacteria > Actinomycetota > Mycolicibacterium)
Projected from a reference pathway through KEGG orthologs, so not all of it need apply to this organism.
Only part of this genome's gene assignments is listed here.
Class: Metabolism > Glycan biosynthesis and metabolism

Reactions:
  UDP-N-acetyl-alpha-D-glucosamine => UDP-N-acetyl-3-(1-carboxyvinyl)-D-glucosamine. Phosphoenolpyruvate + UDP-N-acetyl-alpha-D-glucosamine <=> UDP-N-acetyl-3-(1-carboxyvinyl)-D-glucosamine + Orthophosphate (R00660, EC 2.5.1.7). Catalysed by UDP-N-acetylglucosamine 1-carboxyvinyltransferase: murA (FZ046_25110).
  UDP-N-acetyl-3-(1-carboxyvinyl)-D-glucosamine => UDP-N-acetylmuramate. UDP-N-acetylmuramate + NAD+ <=> UDP-N-acetyl-3-(1-carboxyvinyl)-D-glucosamine + NADH + H+ (R03191, EC 1.3.1.98). Catalysed by UDP-N-acetylmuramate dehydrogenase: FZ046_09595.
  UDP-N-acetylmuramate => UDP-N-acetylmuramoyl-L-alanine. ATP + UDP-N-acetylmuramate + L-Alanine <=> ADP + Orthophosphate + UDP-N-acetylmuramoyl-L-alanine (R03193, EC 6.3.2.8). Catalysed by UDP-N-acetylmuramate--alanine ligase: FZ046_22075.
  UDP-N-acetylmuramoyl-L-alanyl-gamma-D-glutamyl-L-lysine + D-Alanyl-D-alanine => UDPMurNAc(oyl-L-Ala-D-gamma-Glu-L-Lys-D-Ala-D-Ala). ATP + UDP-N-acetylmuramoyl-L-alanyl-gamma-D-glutamyl-L-lysine + D-Alanyl-D-alanine <=> ADP + Orthophosphate + UDPMurNAc(oyl-L-Ala-D-gamma-Glu-L-Lys-D-Ala-D-Ala) (R04573, EC 6.3.2.10). Catalysed by UDP-N-acetylmuramoyl-tripeptide--D-alanyl-D-alanine ligase: FZ046_22095.
  UDPMurNAc(oyl-L-Ala-D-gamma-Glu-L-Lys-D-Ala-D-Ala) + di-trans,poly-cis-Undecaprenyl phosphate => MurAc(oyl-L-Ala-D-gamma-Glu-L-Lys-D-Ala-D-Ala)-diphospho-undecaprenol. UDPMurNAc(oyl-L-Ala-D-gamma-Glu-L-Lys-D-Ala-D-Ala) + di-trans,poly-cis-Undecaprenyl phosphate <=> UMP + MurAc(oyl-L-Ala-D-gamma-Glu-L-Lys-D-Ala-D-Ala)-diphospho-undecaprenol (R05629, EC 2.7.8.13). Catalysed by phospho-N-acetylmuramoyl-pentapeptide-transferase: FZ046_22090.
  MurAc(oyl-L-Ala-D-gamma-Glu-L-Lys-D-Ala-D-Ala)-diphospho-undecaprenol => Undecaprenyl-diphospho-N-acetylmuramoyl-(N-acetylglucosamine)-L-alanyl-gamma-D-glutamyl-L-lysyl-D-alanyl-D-alanine. MurAc(oyl-L-Ala-D-gamma-Glu-L-Lys-D-Ala-D-Ala)-diphospho-undecaprenol + UDP-N-acetyl-alpha-D-glucosamine <=> Undecaprenyl-diphospho-N-acetylmuramoyl-(N-acetylglucosamine)-L-alanyl-gamma-D-glutamyl-L-lysyl-D-alanyl-D-alanine + UDP (R05662, EC 2.4.1.227). Catalysed by UDP-N-acetylglucosamine--N-acetylmuramyl-(pentapeptide) pyrophosphoryl-undecaprenol N-acetylglucosamine transferase: FZ046_07855, murG (FZ046_22080).
  Undecaprenyl-diphospho-N-acetylmuramoyl-(N-acetylglucosamine)-L-alanyl-gamma-D-glutamyl-L-lysyl-D-alanyl-D-alanine => Undecaprenyl-diphospho-N-acetylmuramoyl-(N-acetylglucosamine)-L-alanyl-D-isoglutaminyl-L-lysyl-D-alanyl-D-alanine. ATP + Undecaprenyl-diphospho-N-acetylmuramoyl-(N-acetylglucosamine)-L-alanyl-gamma-D-glutamyl-L-lysyl-D-alanyl-D-alanine + Ammonia <=> ADP + Orthophosphate + Undecaprenyl-diphospho-N-acetylmuramoyl-(N-acetylglucosamine)-L-alanyl-D-isoglutaminyl-L-lysyl-D-alanyl-D-alanine (R05030, EC 6.3.5.13). Catalysed by lipid II isoglutaminyl synthase (glutamine-hydrolysing): FZ046_03920; lipid II isoglutaminyl synthase (glutamine-hydrolysing): FZ046_03915.
  UDP-N-acetylmuramoyl-L-alanyl-D-glutamate => UDP-N-acetylmuramoyl-L-alanyl-gamma-D-glutamyl-meso-2,6-diaminopimelate. ATP + UDP-N-acetylmuramoyl-L-alanyl-D-glutamate + meso-2,6-Diaminoheptanedioate <=> ADP + Orthophosphate + UDP-N-acetylmuramoyl-L-alanyl-gamma-D-glutamyl-meso-2,6-diaminopimelate (R02788, EC 6.3.2.13). Catalysed by UDP-N-acetylmuramoyl-L-alanyl-D-glutamate--2,6-diaminopimelate ligase: FZ046_22100.
  UDP-N-acetylmuramoyl-L-alanyl-gamma-D-glutamyl-meso-2,6-diaminopimelate + D-Alanyl-D-alanine => UDP-N-acetylmuramoyl-L-alanyl-D-glutamyl-6-carboxy-L-lysyl-D-alanyl-D-alanine. ATP + UDP-N-acetylmuramoyl-L-alanyl-gamma-D-glutamyl-meso-2,6-diaminopimelate + D-Alanyl-D-alanine <=> ADP + Orthophosphate + UDP-N-acetylmuramoyl-L-alanyl-D-glutamyl-6-carboxy-L-lysyl-D-alanyl-D-alanine (R04617, EC 6.3.2.10). Catalysed by UDP-N-acetylmuramoyl-tripeptide--D-alanyl-D-alanine ligase: FZ046_22095.
  UDP-N-acetylmuramoyl-L-alanyl-D-glutamyl-6-carboxy-L-lysyl-D-alanyl-D-alanine + di-trans,poly-cis-Undecaprenyl phosphate => Undecaprenyl-diphospho-N-acetylmuramoyl-L-alanyl-D-glutamyl-meso-2,6-diaminopimeloyl-D-alanyl-D-alanine. UDP-N-acetylmuramoyl-L-alanyl-D-glutamyl-6-carboxy-L-lysyl-D-alanyl-D-alanine + di-trans,poly-cis-Undecaprenyl phosphate <=> UMP + Undecaprenyl-diphospho-N-acetylmuramoyl-L-alanyl-D-glutamyl-meso-2,6-diaminopimeloyl-D-alanyl-D-alanine (R05630, EC 2.7.8.13). Catalysed by phospho-N-acetylmuramoyl-pentapeptide-transferase: FZ046_22090.
  Undecaprenyl-diphospho-N-acetylmuramoyl-L-alanyl-D-glutamyl-meso-2,6-diaminopimeloyl-D-alanyl-D-alanine => Undecaprenyl-diphospho-N-acetylmuramoyl-(N-acetylglucosamine)-L-alanyl-D-glutamyl-meso-2,6-diaminopimeloyl-D-alanyl-D-alanine. Undecaprenyl-diphospho-N-acetylmuramoyl-L-alanyl-D-glutamyl-meso-2,6-diaminopimeloyl-D-alanyl-D-alanine + UDP-N-acetyl-alpha-D-glucosamine <=> Undecaprenyl-diphospho-N-acetylmuramoyl-(N-acetylglucosamine)-L-alanyl-D-glutamyl-meso-2,6-diaminopimeloyl-D-alanyl-D-alanine + UDP (R05032, EC 2.4.1.227). Catalysed by UDP-N-acetylglucosamine--N-acetylmuramyl-(pentapeptide) pyrophosphoryl-undecaprenol N-acetylglucosamine transferase: FZ046_07855, murG.
  UDP-N-acetylmuramoyl-L-alanine => UDP-N-acetyl-alpha-D-muramoyl-L-alanyl-L-glutamate. ATP + UDP-N-acetylmuramoyl-L-alanine + L-Glutamate <=> ADP + Orthophosphate + UDP-N-acetyl-alpha-D-muramoyl-L-alanyl-L-glutamate (R12272, EC 6.3.2.53). Catalysed by UDP-N-acetylmuramoyl-L-alanine---L-glutamate ligase: FZ046_18265.
  UDP-N-acetyl-alpha-D-muramoyl-L-alanyl-L-glutamate => UDP-N-acetylmuramoyl-L-alanyl-D-glutamate. ATP + UDP-N-acetyl-alpha-D-muramoyl-L-alanyl-L-glutamate + H2O <=> AMP + Diphosphate + UDP-N-acetylmuramoyl-L-alanyl-D-glutamate (R12271, EC 5.1.1.23). Catalysed by UDP-N-acetyl-alpha-D-muramoyl-L-alanyl-L-glutamate epimerase: FZ046_18260.
  UDP-N-acetyl-3-(1-carboxyvinyl)-D-glucosamine => UDP-N-acetylmuramate. UDP-N-acetylmuramate + NADP+ <=> UDP-N-acetyl-3-(1-carboxyvinyl)-D-glucosamine + NADPH + H+ (R03192, EC 1.3.1.98). Catalysed by UDP-N-acetylmuramate dehydrogenase: FZ046_09595.
  D-Alanine <=> D-Alanyl-D-alanine. ATP + 2 D-Alanine <=> ADP + Orthophosphate + D-Alanyl-D-alanine (R01150, EC 6.3.2.4). Catalysed by D-alanine-D-alanine ligase: FZ046_13305, FZ046_15825.
  di-trans,poly-cis-Undecaprenyl diphosphate => di-trans,poly-cis-Undecaprenyl phosphate. di-trans,poly-cis-Undecaprenyl diphosphate + H2O <=> di-trans,poly-cis-Undecaprenyl phosphate + Orthophosphate (R05627, EC 3.6.1.27). Catalysed by undecaprenyl-diphosphatase: FZ046_21900.

Other genes on the map:
  FZ046_22105: penicillin-binding protein 2 [K03587; EC 3.4.16.4]
  FZ046_06345: FtsW\/RodA\/SpoVE family cell cycle protein [K03588; EC 2.4.99.28]
  ftsW (FZ046_22085): putative lipid II flippase FtsW [K03588; EC 2.4.99.28]
  FZ046_12175: D-alanyl-D-alanine carboxypeptidase [K07258; EC 3.4.16.4]
  FZ046_15990: D-alanyl-D-alanine carboxypeptidase [K07258; EC 3.4.16.4]
  FZ046_15995: D-alanyl-D-alanine carboxypeptidase [K07258; EC 3.4.16.4]
  dacB (FZ046_03230): D-alanyl-D-alanine carboxypeptidase/D-alanyl-D-alanine-endopeptidase [K07259; EC 3.4.16.4, 3.4.21.-]
  dacB (FZ046_21335): D-alanyl-D-alanine carboxypeptidase/D-alanyl-D-alanine-endopeptidase [K07259; EC 3.4.16.4, 3.4.21.-]
